Cysteine Metabolism in Rhodococcus coprophilus NBRC 100603
Subsystem of EMBL GEMs Rhodococcus coprophilus NBRC 100603, a genome-scale metabolic model of Rhodococcus coprophilus NBRC 100603. It holds 8 reactions and 14 genes.
The model file names no subsystems; reactions are grouped by the subsystem or pathway that their identifiers have in BiGG, VMH, KEGG or MetaCyc, so a group may be only a fragment of its pathway.

1. Alanyl aminopeptidase (cys-gly) (AMPTASECG), EC 3.4.13.18
   Cys-Gly + H2O → L-Cysteine + Glycine  (cytosol)
   Genes: WP_072698902.1 or WP_072699154.1

2. Cysteine synthase  Thiosulfate (AHSERL4), EC 2.5.1.47, 2.5.1.49, 4.2.99.8
   O-Acetyl-L-serine + Reduced thioredoxin + Thiosulfate ⇌ Acetate + L-Cysteine + H+ + Sulfite + Oxidized thioredoxin  (cytosol)

3. Sulfate adenyltransferase (SADT2), EC 2.7.7.4
   ATP + GTP + H2O + Sulfate → Adenosine 5'-phosphosulfate + GDP + Phosphate + Diphosphate  (cytosol)
   Genes: WP_072704529.1 or (WP_072700270.1 and WP_072700272.1)

4. Adenylyl-sulfate kinase (ADSK), EC 2.7.1.25
   Adenosine 5'-phosphosulfate + ATP → ADP + H+ + 3'-Phosphoadenylyl sulfate  (cytosol)
   Genes: WP_072703135.1 or (WP_072700270.1 and WP_072700272.1)

5. Phosphoadenylyl-sulfate reductase (thioredoxin) (PAPSR), EC 1.8.4.8
   3'-Phosphoadenylyl sulfate + Reduced thioredoxin → 2 H+ + Adenosine 3',5'-bisphosphate + Sulfite + Oxidized thioredoxin  (cytosol)
   Genes: WP_072698957.1 or WP_072699639.1 or WP_072701106.1

6. 3',5'-bisphosphate nucleotidase (BPNT), EC 3.1.3.7
   H2O + Adenosine 3',5'-bisphosphate → AMP + Phosphate  (cytosol)
   Genes: WP_072700274.1 or WP_072704155.1

7. Serine O-acetyltransferase (SERAT), EC 2.3.1.30
   Acetyl-CoA + L-Serine ⇌ O-Acetyl-L-serine + CoA  (cytosol)
   Genes: WP_072703850.1

8. Cysteine synthase (CYSS), EC 2.5.1.65
   O-Acetyl-L-serine + Hydrogen sulfide → Acetate + L-Cysteine + H+  (cytosol)
   Genes: WP_072703441.1 or WP_072704343.1